Methylglyoxal degradation in Palleronia sediminis

Class: Secondary metabolite metabolism. Proteins placed by automatic annotation (unreviewed entries).

Sub-pathway: (R)-lactate from methylglyoxal
Step 2 of 2: hydroxyacylglutathione hydrolase (EC 3.1.2.6). Genes: gloB (E2L08_04155, A0A4R6AF97)
  an S-(2-hydroxyacyl)glutathione + H2O = a 2-hydroxy carboxylate + glutathione + H(+) [RHEA:21864]
